L-ascorbate biosynthesis in Volvox carteri f. nagariensis

Class: Cofactor biosynthesis. Proteins placed by automatic annotation (unreviewed entries).

Other members. Genes: VOLCADRAFT_88191 (D8TNI6)
